Organism: Glycine soja
Source: PlantRegMap (part 1 of 4)
Method: promoter scan with the factor's binding motif, no further support

Genes with the motif in their promoter (6753):
glysoja_000021, glysoja_000031, glysoja_000033, glysoja_000040, glysoja_000051, glysoja_000056, glysoja_000062, glysoja_000076, glysoja_000098, glysoja_000110, glysoja_000114, glysoja_000116, glysoja_000131, glysoja_000140, glysoja_000144, glysoja_000153, glysoja_000172, glysoja_000183, glysoja_000184, glysoja_000199, glysoja_000201, glysoja_000204, glysoja_000208, glysoja_000219, glysoja_000224,
glysoja_000226, glysoja_000227, glysoja_000234, glysoja_000240, glysoja_000245, glysoja_000253, glysoja_000254, glysoja_000255, glysoja_000257, glysoja_000259, glysoja_000270, glysoja_000283, glysoja_000302, glysoja_000303, glysoja_000318, glysoja_000327, glysoja_000339, glysoja_000344, glysoja_000366, glysoja_000370, glysoja_000399, glysoja_000409, glysoja_000418, glysoja_000419, glysoja_000420,
glysoja_000430, glysoja_000434, glysoja_000459, glysoja_000464, glysoja_000465, glysoja_000466, glysoja_000467, glysoja_000482, glysoja_000510, glysoja_000512, glysoja_000517, glysoja_000520, glysoja_000529, glysoja_000536, glysoja_000548, glysoja_000549, glysoja_000553, glysoja_000556, glysoja_000562, glysoja_000564, glysoja_000578, glysoja_000580, glysoja_000581, glysoja_000582, glysoja_000583,
glysoja_000591, glysoja_000598, glysoja_000600, glysoja_000603, glysoja_000608, glysoja_000622, glysoja_000630, glysoja_000638, glysoja_000647, glysoja_000650, glysoja_000657, glysoja_000661, glysoja_000664, glysoja_000666, glysoja_000672, glysoja_000674, glysoja_000676, glysoja_000681, glysoja_000682, glysoja_000685, glysoja_000687, glysoja_000722, glysoja_000728, glysoja_000743, glysoja_000750,
glysoja_000755, glysoja_000760, glysoja_000765, glysoja_000767, glysoja_000776, glysoja_000788, glysoja_000799, glysoja_000803, glysoja_000813, glysoja_000817, glysoja_000818, glysoja_000823, glysoja_000825, glysoja_000834, glysoja_000836, glysoja_000837, glysoja_000846, glysoja_000847, glysoja_000848, glysoja_000849, glysoja_000854, glysoja_000855, glysoja_000858, glysoja_000874, glysoja_000875,
glysoja_000878, glysoja_000882, glysoja_000884, glysoja_000894, glysoja_000898, glysoja_000915, glysoja_000933, glysoja_000975, glysoja_000979, glysoja_000989, glysoja_000991, glysoja_000992, glysoja_000999, glysoja_001006, glysoja_001014, glysoja_001028, glysoja_001040, glysoja_001046, glysoja_001047, glysoja_001063, glysoja_001066, glysoja_001076, glysoja_001085, glysoja_001094, glysoja_001109,
glysoja_001119, glysoja_001130, glysoja_001137, glysoja_001139, glysoja_001149, glysoja_001156, glysoja_001169, glysoja_001174, glysoja_001179, glysoja_001187, glysoja_001190, glysoja_001203, glysoja_001205, glysoja_001215, glysoja_001225, glysoja_001229, glysoja_001234, glysoja_001238, glysoja_001239, glysoja_001240, glysoja_001243, glysoja_001244, glysoja_001256, glysoja_001266, glysoja_001272,
glysoja_001276, glysoja_001285, glysoja_001293, glysoja_001302, glysoja_001306, glysoja_001310, glysoja_001313, glysoja_001315, glysoja_001317, glysoja_001319, glysoja_001320, glysoja_001333, glysoja_001343, glysoja_001348, glysoja_001370, glysoja_001371, glysoja_001372, glysoja_001373, glysoja_001382, glysoja_001389, glysoja_001392, glysoja_001398, glysoja_001399, glysoja_001408, glysoja_001412,
glysoja_001414, glysoja_001431, glysoja_001435, glysoja_001441, glysoja_001456, glysoja_001463, glysoja_001478, glysoja_001482, glysoja_001483, glysoja_001499, glysoja_001513, glysoja_001528, glysoja_001539, glysoja_001542, glysoja_001549, glysoja_001560, glysoja_001564, glysoja_001569, glysoja_001576, glysoja_001578, glysoja_001579, glysoja_001589, glysoja_001598, glysoja_001609, glysoja_001621,
glysoja_001622, glysoja_001629, glysoja_001639, glysoja_001646, glysoja_001651, glysoja_001664, glysoja_001668, glysoja_001671, glysoja_001695, glysoja_001700, glysoja_001706, glysoja_001708, glysoja_001712, glysoja_001724, glysoja_001733, glysoja_001736, glysoja_001743, glysoja_001746, glysoja_001753, glysoja_001762, glysoja_001779, glysoja_001794, glysoja_001814, glysoja_001819, glysoja_001836,
glysoja_001839, glysoja_001854, glysoja_001855, glysoja_001866, glysoja_001890, glysoja_001891, glysoja_001893, glysoja_001898, glysoja_001905, glysoja_001917, glysoja_001919, glysoja_001938, glysoja_001941, glysoja_001943, glysoja_001950, glysoja_001957, glysoja_001976, glysoja_001996, glysoja_002014, glysoja_002018, glysoja_002025, glysoja_002044, glysoja_002051, glysoja_002052, glysoja_002058,
glysoja_002059, glysoja_002060, glysoja_002063, glysoja_002064, glysoja_002068, glysoja_002069, glysoja_002071, glysoja_002072, glysoja_002076, glysoja_002082, glysoja_002091, glysoja_002092, glysoja_002097, glysoja_002128, glysoja_002137, glysoja_002164, glysoja_002173, glysoja_002177, glysoja_002179, glysoja_002183, glysoja_002194, glysoja_002202, glysoja_002212, glysoja_002213, glysoja_002222,
glysoja_002223, glysoja_002241, glysoja_002250, glysoja_002257, glysoja_002259, glysoja_002268, glysoja_002270, glysoja_002275, glysoja_002288, glysoja_002294, glysoja_002306, glysoja_002309, glysoja_002312, glysoja_002328, glysoja_002330, glysoja_002337, glysoja_002340, glysoja_002350, glysoja_002354, glysoja_002365, glysoja_002367, glysoja_002372, glysoja_002373, glysoja_002393, glysoja_002394,
glysoja_002402, glysoja_002408, glysoja_002425, glysoja_002432, glysoja_002443, glysoja_002447, glysoja_002460, glysoja_002462, glysoja_002465, glysoja_002470, glysoja_002476, glysoja_002477, glysoja_002484, glysoja_002492, glysoja_002507, glysoja_002508, glysoja_002515, glysoja_002528, glysoja_002530, glysoja_002532, glysoja_002543, glysoja_002551, glysoja_002553, glysoja_002559, glysoja_002589,
glysoja_002595, glysoja_002603, glysoja_002611, glysoja_002625, glysoja_002630, glysoja_002649, glysoja_002659, glysoja_002671, glysoja_002676, glysoja_002692, glysoja_002694, glysoja_002699, glysoja_002705, glysoja_002709, glysoja_002720, glysoja_002723, glysoja_002726, glysoja_002728, glysoja_002743, glysoja_002745, glysoja_002754, glysoja_002757, glysoja_002765, glysoja_002766, glysoja_002767,
glysoja_002778, glysoja_002784, glysoja_002795, glysoja_002797, glysoja_002812, glysoja_002816, glysoja_002818, glysoja_002821, glysoja_002831, glysoja_002843, glysoja_002846, glysoja_002849, glysoja_002854, glysoja_002855, glysoja_002873, glysoja_002886, glysoja_002893, glysoja_002905, glysoja_002919, glysoja_002921, glysoja_002925, glysoja_002928, glysoja_002941, glysoja_002964, glysoja_002981,
glysoja_002982, glysoja_002985, glysoja_002994, glysoja_002996, glysoja_003004, glysoja_003026, glysoja_003053, glysoja_003055, glysoja_003081, glysoja_003085, glysoja_003089, glysoja_003097, glysoja_003112, glysoja_003123, glysoja_003125, glysoja_003127, glysoja_003130, glysoja_003137, glysoja_003141, glysoja_003142, glysoja_003144, glysoja_003153, glysoja_003154, glysoja_003170, glysoja_003172,
glysoja_003178, glysoja_003185, glysoja_003188, glysoja_003208, glysoja_003219, glysoja_003222, glysoja_003225, glysoja_003232, glysoja_003237, glysoja_003240, glysoja_003242, glysoja_003245, glysoja_003247, glysoja_003249, glysoja_003257, glysoja_003259, glysoja_003261, glysoja_003264, glysoja_003275, glysoja_003283, glysoja_003287, glysoja_003301, glysoja_003306, glysoja_003308, glysoja_003318,
glysoja_003329, glysoja_003330, glysoja_003334, glysoja_003335, glysoja_003343, glysoja_003347, glysoja_003353, glysoja_003356, glysoja_003359, glysoja_003368, glysoja_003382, glysoja_003383, glysoja_003394, glysoja_003411, glysoja_003424, glysoja_003427, glysoja_003434, glysoja_003441, glysoja_003458, glysoja_003462, glysoja_003470, glysoja_003495, glysoja_003502, glysoja_003510, glysoja_003513,
glysoja_003520, glysoja_003522, glysoja_003539, glysoja_003571, glysoja_003576, glysoja_003577, glysoja_003591, glysoja_003597, glysoja_003600, glysoja_003608, glysoja_003609, glysoja_003632, glysoja_003633, glysoja_003635, glysoja_003637, glysoja_003641, glysoja_003645, glysoja_003671, glysoja_003675, glysoja_003677, glysoja_003681, glysoja_003685, glysoja_003689, glysoja_003691, glysoja_003700,
glysoja_003701, glysoja_003707, glysoja_003711, glysoja_003723, glysoja_003725, glysoja_003732, glysoja_003734, glysoja_003757, glysoja_003760, glysoja_003762, glysoja_003787, glysoja_003791, glysoja_003792, glysoja_003794, glysoja_003797, glysoja_003798, glysoja_003801, glysoja_003817, glysoja_003818, glysoja_003820, glysoja_003822, glysoja_003823, glysoja_003825, glysoja_003826, glysoja_003837,
glysoja_003840, glysoja_003849, glysoja_003861, glysoja_003863, glysoja_003864, glysoja_003865, glysoja_003870, glysoja_003877, glysoja_003888, glysoja_003901, glysoja_003909, glysoja_003923, glysoja_003924, glysoja_003936, glysoja_003946, glysoja_003948, glysoja_003950, glysoja_003951, glysoja_003955, glysoja_003962, glysoja_004002, glysoja_004004, glysoja_004008, glysoja_004010, glysoja_004030,
glysoja_004039, glysoja_004042, glysoja_004051, glysoja_004079, glysoja_004082, glysoja_004083, glysoja_004084, glysoja_004095, glysoja_004101, glysoja_004107, glysoja_004111, glysoja_004112, glysoja_004129, glysoja_004131, glysoja_004157, glysoja_004175, glysoja_004176, glysoja_004182, glysoja_004198, glysoja_004216, glysoja_004230, glysoja_004243, glysoja_004246, glysoja_004255, glysoja_004256,
glysoja_004257, glysoja_004263, glysoja_004273, glysoja_004280, glysoja_004286, glysoja_004297, glysoja_004308, glysoja_004313, glysoja_004324, glysoja_004325, glysoja_004329, glysoja_004334, glysoja_004337, glysoja_004347, glysoja_004349, glysoja_004356, glysoja_004361, glysoja_004367, glysoja_004377, glysoja_004380, glysoja_004381, glysoja_004383, glysoja_004384, glysoja_004389, glysoja_004390,
glysoja_004391, glysoja_004399, glysoja_004405, glysoja_004413, glysoja_004416, glysoja_004421, glysoja_004422, glysoja_004428, glysoja_004429, glysoja_004430, glysoja_004437, glysoja_004442, glysoja_004453, glysoja_004459, glysoja_004464, glysoja_004467, glysoja_004475, glysoja_004480, glysoja_004485, glysoja_004492, glysoja_004493, glysoja_004505, glysoja_004522, glysoja_004525, glysoja_004528,
glysoja_004532, glysoja_004533, glysoja_004539, glysoja_004544, glysoja_004548, glysoja_004551, glysoja_004555, glysoja_004567, glysoja_004569, glysoja_004570, glysoja_004571, glysoja_004582, glysoja_004583, glysoja_004585, glysoja_004588, glysoja_004600, glysoja_004601, glysoja_004605, glysoja_004606, glysoja_004611, glysoja_004616, glysoja_004621, glysoja_004636, glysoja_004642, glysoja_004643,
glysoja_004644, glysoja_004645, glysoja_004648, glysoja_004653, glysoja_004665, glysoja_004672, glysoja_004677, glysoja_004683, glysoja_004692, glysoja_004697, glysoja_004721, glysoja_004733, glysoja_004740, glysoja_004742, glysoja_004750, glysoja_004763, glysoja_004769, glysoja_004784, glysoja_004807, glysoja_004808, glysoja_004816, glysoja_004820, glysoja_004821, glysoja_004827, glysoja_004829,
glysoja_004833, glysoja_004844, glysoja_004846, glysoja_004858, glysoja_004859, glysoja_004870, glysoja_004887, glysoja_004900, glysoja_004903, glysoja_004904, glysoja_004910, glysoja_004917, glysoja_004920, glysoja_004923, glysoja_004938, glysoja_004940, glysoja_004941, glysoja_004946, glysoja_004948, glysoja_004950, glysoja_004956, glysoja_004959, glysoja_004973, glysoja_004975, glysoja_004984,
glysoja_004986, glysoja_004987, glysoja_004999, glysoja_005005, glysoja_005009, glysoja_005031, glysoja_005045, glysoja_005055, glysoja_005062, glysoja_005075, glysoja_005096, glysoja_005099, glysoja_005118, glysoja_005127, glysoja_005133, glysoja_005135, glysoja_005137, glysoja_005145, glysoja_005146, glysoja_005154, glysoja_005162, glysoja_005164, glysoja_005173, glysoja_005192, glysoja_005206,
glysoja_005207, glysoja_005212, glysoja_005213, glysoja_005238, glysoja_005241, glysoja_005245, glysoja_005260, glysoja_005272, glysoja_005276, glysoja_005277, glysoja_005280, glysoja_005287, glysoja_005317, glysoja_005319, glysoja_005346, glysoja_005347, glysoja_005352, glysoja_005355, glysoja_005368, glysoja_005371, glysoja_005384, glysoja_005395, glysoja_005399, glysoja_005401, glysoja_005405,
glysoja_005406, glysoja_005418, glysoja_005423, glysoja_005424, glysoja_005427, glysoja_005439, glysoja_005446, glysoja_005450, glysoja_005460, glysoja_005464, glysoja_005476, glysoja_005480, glysoja_005482, glysoja_005486, glysoja_005489, glysoja_005491, glysoja_005493, glysoja_005495, glysoja_005496, glysoja_005515, glysoja_005518, glysoja_005525, glysoja_005537, glysoja_005539, glysoja_005547,
glysoja_005552, glysoja_005555, glysoja_005571, glysoja_005589, glysoja_005594, glysoja_005597, glysoja_005599, glysoja_005604, glysoja_005635, glysoja_005638, glysoja_005641, glysoja_005654, glysoja_005665, glysoja_005668, glysoja_005671, glysoja_005683, glysoja_005685, glysoja_005686, glysoja_005687, glysoja_005691, glysoja_005692, glysoja_005704, glysoja_005706, glysoja_005720, glysoja_005743,
glysoja_005750, glysoja_005754, glysoja_005763, glysoja_005782, glysoja_005784, glysoja_005785, glysoja_005792, glysoja_005798, glysoja_005802, glysoja_005803, glysoja_005811, glysoja_005820, glysoja_005826, glysoja_005832, glysoja_005834, glysoja_005847, glysoja_005852, glysoja_005855, glysoja_005857, glysoja_005859, glysoja_005860, glysoja_005867, glysoja_005870, glysoja_005874, glysoja_005875,
glysoja_005886, glysoja_005888, glysoja_005897, glysoja_005898, glysoja_005900, glysoja_005903, glysoja_005909, glysoja_005911, glysoja_005922, glysoja_005925, glysoja_005927, glysoja_005933, glysoja_005936, glysoja_005946, glysoja_005949, glysoja_005963, glysoja_005965, glysoja_005971, glysoja_005972, glysoja_005992, glysoja_005996, glysoja_006014, glysoja_006019, glysoja_006022, glysoja_006024,
glysoja_006042, glysoja_006044, glysoja_006050, glysoja_006051, glysoja_006054, glysoja_006055, glysoja_006057, glysoja_006058, glysoja_006060, glysoja_006078, glysoja_006079, glysoja_006080, glysoja_006086, glysoja_006088, glysoja_006103, glysoja_006104, glysoja_006105, glysoja_006106, glysoja_006107, glysoja_006117, glysoja_006122, glysoja_006131, glysoja_006147, glysoja_006171, glysoja_006172,
glysoja_006180, glysoja_006192, glysoja_006200, glysoja_006202, glysoja_006203, glysoja_006204, glysoja_006219, glysoja_006220, glysoja_006224, glysoja_006237, glysoja_006239, glysoja_006240, glysoja_006266, glysoja_006272, glysoja_006273, glysoja_006277, glysoja_006278, glysoja_006288, glysoja_006289, glysoja_006291, glysoja_006292, glysoja_006296, glysoja_006300, glysoja_006304, glysoja_006309,
glysoja_006314, glysoja_006337, glysoja_006342, glysoja_006343, glysoja_006344, glysoja_006348, glysoja_006359, glysoja_006392, glysoja_006405, glysoja_006410, glysoja_006454, glysoja_006456, glysoja_006459, glysoja_006463, glysoja_006467, glysoja_006473, glysoja_006474, glysoja_006475, glysoja_006485, glysoja_006488, glysoja_006500, glysoja_006523, glysoja_006524, glysoja_006529, glysoja_006533,
glysoja_006540, glysoja_006543, glysoja_006557, glysoja_006564, glysoja_006565, glysoja_006578, glysoja_006583, glysoja_006588, glysoja_006610, glysoja_006628, glysoja_006640, glysoja_006642, glysoja_006664, glysoja_006670, glysoja_006677, glysoja_006685, glysoja_006687, glysoja_006691, glysoja_006694, glysoja_006696, glysoja_006698, glysoja_006699, glysoja_006711, glysoja_006712, glysoja_006714,
glysoja_006720, glysoja_006736, glysoja_006759, glysoja_006765, glysoja_006774, glysoja_006799, glysoja_006807, glysoja_006816, glysoja_006826, glysoja_006829, glysoja_006830, glysoja_006831, glysoja_006834, glysoja_006839, glysoja_006845, glysoja_006852, glysoja_006855, glysoja_006861, glysoja_006868, glysoja_006869, glysoja_006871, glysoja_006875, glysoja_006880, glysoja_006890, glysoja_006894,
glysoja_006898, glysoja_006907, glysoja_006909, glysoja_006917, glysoja_006922, glysoja_006924, glysoja_006927, glysoja_006928, glysoja_006931, glysoja_006933, glysoja_006949, glysoja_006956, glysoja_006961, glysoja_006982, glysoja_006985, glysoja_006996, glysoja_006997, glysoja_007004, glysoja_007007, glysoja_007013, glysoja_007014, glysoja_007033, glysoja_007042, glysoja_007043, glysoja_007051,
glysoja_007076, glysoja_007083, glysoja_007087, glysoja_007103, glysoja_007110, glysoja_007113, glysoja_007116, glysoja_007122, glysoja_007124, glysoja_007125, glysoja_007135, glysoja_007138, glysoja_007139, glysoja_007143, glysoja_007144, glysoja_007157, glysoja_007167, glysoja_007183, glysoja_007184, glysoja_007191, glysoja_007192, glysoja_007199, glysoja_007202, glysoja_007208, glysoja_007209,
glysoja_007210, glysoja_007211, glysoja_007212, glysoja_007214, glysoja_007215, glysoja_007229, glysoja_007234, glysoja_007239, glysoja_007255, glysoja_007260, glysoja_007262, glysoja_007265, glysoja_007266, glysoja_007269, glysoja_007276, glysoja_007281, glysoja_007290, glysoja_007292, glysoja_007302, glysoja_007304, glysoja_007317, glysoja_007318, glysoja_007340, glysoja_007365, glysoja_007387,
glysoja_007390, glysoja_007420, glysoja_007421, glysoja_007424, glysoja_007427, glysoja_007446, glysoja_007452, glysoja_007459, glysoja_007460, glysoja_007467, glysoja_007478, glysoja_007482, glysoja_007484, glysoja_007491, glysoja_007502, glysoja_007516, glysoja_007519, glysoja_007523, glysoja_007524, glysoja_007525, glysoja_007528, glysoja_007533, glysoja_007538, glysoja_007539, glysoja_007545,
glysoja_007556, glysoja_007561, glysoja_007574, glysoja_007581, glysoja_007582, glysoja_007597, glysoja_007600, glysoja_007603, glysoja_007637, glysoja_007659, glysoja_007668, glysoja_007669, glysoja_007675, glysoja_007682, glysoja_007688, glysoja_007708, glysoja_007713, glysoja_007744, glysoja_007754, glysoja_007761, glysoja_007767, glysoja_007772, glysoja_007789, glysoja_007822, glysoja_007832,
glysoja_007844, glysoja_007847, glysoja_007850, glysoja_007852, glysoja_007854, glysoja_007860, glysoja_007869, glysoja_007872, glysoja_007874, glysoja_007892, glysoja_007895, glysoja_007906, glysoja_007912, glysoja_007923, glysoja_007924, glysoja_007925, glysoja_007933, glysoja_007940, glysoja_007943, glysoja_007945, glysoja_007949, glysoja_007953, glysoja_007973, glysoja_007974, glysoja_007977,
glysoja_007984, glysoja_007985, glysoja_007992, glysoja_008005, glysoja_008012, glysoja_008035, glysoja_008036, glysoja_008054, glysoja_008071, glysoja_008098, glysoja_008100, glysoja_008122, glysoja_008129, glysoja_008147, glysoja_008149, glysoja_008153, glysoja_008154, glysoja_008157, glysoja_008174, glysoja_008190, glysoja_008198, glysoja_008199, glysoja_008201, glysoja_008203, glysoja_008205,
glysoja_008208, glysoja_008221, glysoja_008224, glysoja_008227, glysoja_008228, glysoja_008230, glysoja_008236, glysoja_008245, glysoja_008249, glysoja_008260, glysoja_008272, glysoja_008286, glysoja_008299, glysoja_008306, glysoja_008311, glysoja_008328, glysoja_008329, glysoja_008343, glysoja_008346, glysoja_008349, glysoja_008360, glysoja_008366, glysoja_008383, glysoja_008387, glysoja_008388,
glysoja_008390, glysoja_008410, glysoja_008416, glysoja_008422, glysoja_008423, glysoja_008431, glysoja_008440, glysoja_008471, glysoja_008477, glysoja_008481, glysoja_008483, glysoja_008486, glysoja_008507, glysoja_008511, glysoja_008517, glysoja_008527, glysoja_008535, glysoja_008537, glysoja_008539, glysoja_008545, glysoja_008549, glysoja_008551, glysoja_008557, glysoja_008564, glysoja_008577,
glysoja_008579, glysoja_008585, glysoja_008587, glysoja_008591, glysoja_008593, glysoja_008611, glysoja_008622, glysoja_008632, glysoja_008633, glysoja_008638, glysoja_008645, glysoja_008646, glysoja_008647, glysoja_008651, glysoja_008659, glysoja_008666, glysoja_008669, glysoja_008689, glysoja_008696, glysoja_008697, glysoja_008706, glysoja_008711, glysoja_008712, glysoja_008715, glysoja_008741,
glysoja_008759, glysoja_008764, glysoja_008766, glysoja_008767, glysoja_008768, glysoja_008769, glysoja_008778, glysoja_008802, glysoja_008806, glysoja_008810, glysoja_008820, glysoja_008822, glysoja_008836, glysoja_008857, glysoja_008860, glysoja_008874, glysoja_008882, glysoja_008896, glysoja_008907, glysoja_008918, glysoja_008927, glysoja_008928, glysoja_008937, glysoja_008938, glysoja_008939,
glysoja_008948, glysoja_008960, glysoja_008978, glysoja_008994, glysoja_008995, glysoja_009002, glysoja_009016, glysoja_009017, glysoja_009030, glysoja_009031, glysoja_009032, glysoja_009033, glysoja_009043, glysoja_009047, glysoja_009049, glysoja_009052, glysoja_009068, glysoja_009072, glysoja_009076, glysoja_009080, glysoja_009083, glysoja_009092, glysoja_009111, glysoja_009116, glysoja_009117,
glysoja_009125, glysoja_009138, glysoja_009146, glysoja_009150, glysoja_009154, glysoja_009160, glysoja_009164, glysoja_009183, glysoja_009191, glysoja_009192, glysoja_009194, glysoja_009198, glysoja_009204, glysoja_009208, glysoja_009212, glysoja_009214, glysoja_009221, glysoja_009236, glysoja_009239, glysoja_009241, glysoja_009249, glysoja_009254, glysoja_009255, glysoja_009260, glysoja_009261,
glysoja_009265, glysoja_009269, glysoja_009270, glysoja_009274, glysoja_009294, glysoja_009307, glysoja_009311, glysoja_009315, glysoja_009325, glysoja_009336, glysoja_009340, glysoja_009341, glysoja_009346, glysoja_009360, glysoja_009362, glysoja_009365, glysoja_009367, glysoja_009378, glysoja_009380, glysoja_009384, glysoja_009410, glysoja_009416, glysoja_009437, glysoja_009443, glysoja_009448,
glysoja_009456, glysoja_009465, glysoja_009466, glysoja_009468, glysoja_009472, glysoja_009474, glysoja_009475, glysoja_009478, glysoja_009479, glysoja_009497, glysoja_009519, glysoja_009528, glysoja_009530, glysoja_009539, glysoja_009540, glysoja_009541, glysoja_009543, glysoja_009557, glysoja_009559, glysoja_009560, glysoja_009571, glysoja_009584, glysoja_009596, glysoja_009597, glysoja_009598,
glysoja_009602, glysoja_009627, glysoja_009641, glysoja_009671, glysoja_009675, glysoja_009685, glysoja_009686, glysoja_009693, glysoja_009698, glysoja_009700, glysoja_009708, glysoja_009733, glysoja_009734, glysoja_009735, glysoja_009756, glysoja_009766, glysoja_009774, glysoja_009775, glysoja_009791, glysoja_009797, glysoja_009798, glysoja_009799, glysoja_009827, glysoja_009830, glysoja_009839,
glysoja_009840, glysoja_009842, glysoja_009844, glysoja_009846, glysoja_009848, glysoja_009849, glysoja_009851, glysoja_009852, glysoja_009856, glysoja_009860, glysoja_009863, glysoja_009885, glysoja_009886, glysoja_009889, glysoja_009894, glysoja_009896, glysoja_009898, glysoja_009906, glysoja_009922, glysoja_009930, glysoja_009936, glysoja_009938, glysoja_009944, glysoja_009948, glysoja_009959,
glysoja_009970, glysoja_009982, glysoja_009984, glysoja_010006, glysoja_010011, glysoja_010015, glysoja_010020, glysoja_010040, glysoja_010042, glysoja_010062, glysoja_010066, glysoja_010075, glysoja_010079, glysoja_010087, glysoja_010102, glysoja_010103, glysoja_010104, glysoja_010114, glysoja_010122, glysoja_010127, glysoja_010129, glysoja_010139, glysoja_010155, glysoja_010159, glysoja_010164,
glysoja_010166, glysoja_010168, glysoja_010174, glysoja_010183, glysoja_010184, glysoja_010194, glysoja_010198, glysoja_010204, glysoja_010212, glysoja_010220, glysoja_010230, glysoja_010241, glysoja_010253, glysoja_010257, glysoja_010258, glysoja_010264, glysoja_010272, glysoja_010286, glysoja_010293, glysoja_010312, glysoja_010313, glysoja_010314, glysoja_010316, glysoja_010319, glysoja_010326,
glysoja_010335, glysoja_010346, glysoja_010355, glysoja_010356, glysoja_010358, glysoja_010360, glysoja_010361, glysoja_010364, glysoja_010368, glysoja_010370, glysoja_010371, glysoja_010406, glysoja_010410, glysoja_010420, glysoja_010421, glysoja_010422, glysoja_010426, glysoja_010427, glysoja_010439, glysoja_010440, glysoja_010446, glysoja_010450, glysoja_010453, glysoja_010455, glysoja_010462,
glysoja_010479, glysoja_010480, glysoja_010482, glysoja_010487, glysoja_010498, glysoja_010499, glysoja_010511, glysoja_010523, glysoja_010539, glysoja_010542, glysoja_010546, glysoja_010554, glysoja_010573, glysoja_010582, glysoja_010589, glysoja_010602, glysoja_010604, glysoja_010605, glysoja_010611, glysoja_010627, glysoja_010632, glysoja_010633, glysoja_010646, glysoja_010648, glysoja_010652,
glysoja_010653, glysoja_010670, glysoja_010680, glysoja_010685, glysoja_010686, glysoja_010690, glysoja_010705, glysoja_010732, glysoja_010741, glysoja_010754, glysoja_010758, glysoja_010762, glysoja_010773, glysoja_010782, glysoja_010784, glysoja_010807, glysoja_010810, glysoja_010812, glysoja_010815, glysoja_010826, glysoja_010845, glysoja_010850, glysoja_010864, glysoja_010891, glysoja_010902,
glysoja_010906, glysoja_010916, glysoja_010919, glysoja_010936, glysoja_010941, glysoja_010951, glysoja_010952, glysoja_010960, glysoja_010978, glysoja_010995, glysoja_010996, glysoja_011004, glysoja_011005, glysoja_011008, glysoja_011024, glysoja_011029, glysoja_011047, glysoja_011051, glysoja_011053, glysoja_011055, glysoja_011064, glysoja_011076, glysoja_011098, glysoja_011100, glysoja_011104,
glysoja_011111, glysoja_011112, glysoja_011120, glysoja_011122, glysoja_011133, glysoja_011143, glysoja_011150, glysoja_011158, glysoja_011162, glysoja_011163, glysoja_011169, glysoja_011176, glysoja_011184, glysoja_011200, glysoja_011208, glysoja_011238, glysoja_011239, glysoja_011242, glysoja_011261, glysoja_011281, glysoja_011283, glysoja_011290, glysoja_011291, glysoja_011296, glysoja_011298,
glysoja_011304, glysoja_011305, glysoja_011312, glysoja_011319, glysoja_011322, glysoja_011352, glysoja_011370, glysoja_011376, glysoja_011381, glysoja_011386, glysoja_011389, glysoja_011392, glysoja_011411, glysoja_011436, glysoja_011454, glysoja_011458, glysoja_011460, glysoja_011467, glysoja_011470, glysoja_011471, glysoja_011479, glysoja_011485, glysoja_011491, glysoja_011493, glysoja_011494,
glysoja_011496, glysoja_011497, glysoja_011510, glysoja_011513, glysoja_011516, glysoja_011519, glysoja_011529, glysoja_011538, glysoja_011540, glysoja_011550, glysoja_011553, glysoja_011563, glysoja_011577, glysoja_011585, glysoja_011592, glysoja_011597, glysoja_011605, glysoja_011614, glysoja_011616, glysoja_011624, glysoja_011626, glysoja_011630, glysoja_011640, glysoja_011642, glysoja_011647,
glysoja_011649, glysoja_011652, glysoja_011661, glysoja_011673, glysoja_011683, glysoja_011685, glysoja_011698, glysoja_011702, glysoja_011703, glysoja_011716, glysoja_011718, glysoja_011719, glysoja_011721, glysoja_011724, glysoja_011728, glysoja_011732, glysoja_011740, glysoja_011747, glysoja_011756, glysoja_011757, glysoja_011758, glysoja_011781, glysoja_011783, glysoja_011785, glysoja_011789,
glysoja_011813, glysoja_011814, glysoja_011820, glysoja_011841, glysoja_011849, glysoja_011854, glysoja_011863, glysoja_011868, glysoja_011881, glysoja_011886, glysoja_011889, glysoja_011899, glysoja_011904, glysoja_011913, glysoja_011919, glysoja_011920, glysoja_011929, glysoja_011932, glysoja_011953, glysoja_011968, glysoja_011975, glysoja_011988, glysoja_011989, glysoja_011991, glysoja_011993,
glysoja_011999, glysoja_012000, glysoja_012022, glysoja_012023, glysoja_012025, glysoja_012028, glysoja_012029, glysoja_012035, glysoja_012049, glysoja_012051, glysoja_012054, glysoja_012057, glysoja_012060, glysoja_012066, glysoja_012068, glysoja_012078, glysoja_012094, glysoja_012098, glysoja_012113, glysoja_012114, glysoja_012119, glysoja_012122, glysoja_012123, glysoja_012132, glysoja_012146

Regulon: glysoja_010662 targets
